Pathway: Other glycan degradation - Streptomyces griseoincarnatus
KEGG pathway sgro00511
Organism: Streptomyces griseoincarnatus (Prokaryotes > Bacteria > Actinomycetota > Streptomyces)
Genes are placed on KEGG's reference pathway by orthology. The organism may not use every step.
Class: Metabolism > Glycan biosynthesis and metabolism

## Genes
* UBV09_28285: glycoside hydrolase family 2 TIM barrel-domain containing protein [K01190; EC 3.2.1.23]
* UBV09_12930: beta-N-acetylhexosaminidase [K12373; EC 3.2.1.52]
* UBV09_21020: glycoside hydrolase family 20 protein [K12373; EC 3.2.1.52]
* UBV09_30775: glycoside hydrolase family 38 C-terminal domain-containing protein [K01191; EC 3.2.1.24]
